Pathway: Amino sugar and nucleotide sugar metabolism - Chromobacterium rhizoryzae
KEGG pathway crz00520
Organism: Chromobacterium rhizoryzae (Prokaryotes > Bacteria > Betaproteobacteria > Chromobacterium)
Derived from the reference map by orthology, which does not show that the pathway is active here.
Class: Metabolism > Glycan biosynthesis and metabolism

[UDP-MurNAc biosynthesis, Fru-6P => UDP-MurNAc (module M00995, complete in this genome)]
Step 1: D-Fructose 6-phosphate => D-Glucosamine 6-phosphate. L-Glutamine + D-Fructose 6-phosphate <=> L-Glutamate + D-Glucosamine 6-phosphate (R00768, EC 2.6.1.16). Catalysed by glutamine---fructose-6-phosphate transaminase (isomerizing): glmS (D1345_20805), D1345_21255.
Step 2: D-Glucosamine 6-phosphate <=> alpha-D-Glucosamine 1-phosphate. alpha-D-Glucosamine 1-phosphate <=> D-Glucosamine 6-phosphate (R02060, EC 5.4.2.10). Catalysed by phosphoglucosamine mutase: D1345_18895.
Step 3: alpha-D-Glucosamine 1-phosphate => N-Acetyl-alpha-D-glucosamine 1-phosphate. Acetyl-CoA + alpha-D-Glucosamine 1-phosphate <=> CoA + N-Acetyl-alpha-D-glucosamine 1-phosphate (R05332, EC 2.3.1.157). Catalysed by bifunctional UDP-N-acetylglucosamine pyrophosphorylase / glucosamine-1-phosphate N-acetyltransferase: glmU (D1345_20815), D1345_06310.
Step 4: N-Acetyl-alpha-D-glucosamine 1-phosphate => UDP-N-acetyl-alpha-D-glucosamine. UTP + N-Acetyl-alpha-D-glucosamine 1-phosphate <=> Diphosphate + UDP-N-acetyl-alpha-D-glucosamine (R00416, EC 2.7.7.23). Catalysed by bifunctional UDP-N-acetylglucosamine pyrophosphorylase / glucosamine-1-phosphate N-acetyltransferase: glmU, D1345_06310.
Step 5: UDP-N-acetyl-alpha-D-glucosamine => UDP-N-acetyl-3-(1-carboxyvinyl)-D-glucosamine. Phosphoenolpyruvate + UDP-N-acetyl-alpha-D-glucosamine <=> UDP-N-acetyl-3-(1-carboxyvinyl)-D-glucosamine + Orthophosphate (R00660, EC 2.5.1.7). Catalysed by UDP-N-acetylglucosamine 1-carboxyvinyltransferase: murA (D1345_21535).
Step 6: UDP-N-acetyl-3-(1-carboxyvinyl)-D-glucosamine => UDP-N-acetylmuramate. UDP-N-acetylmuramate + NAD+ <=> UDP-N-acetyl-3-(1-carboxyvinyl)-D-glucosamine + NADH + H+ (R03191, EC 1.3.1.98). Catalysed by UDP-N-acetylmuramate dehydrogenase: D1345_06705. Alternatively: UDP-N-acetylmuramate + NADP+ <=> UDP-N-acetyl-3-(1-carboxyvinyl)-D-glucosamine + NADPH + H+ (R03192, EC 1.3.1.98). Catalysed by UDP-N-acetylmuramate dehydrogenase: D1345_06705.

[UDP-MurNAc biosynthesis, anhMurNAc => UDP-MurNAc (module M00996, complete in this genome)]
Step 1: 1,6-Anhydro-N-acetyl-beta-muramate => N-Acetylmuramic acid 6-phosphate. ATP + 1,6-Anhydro-N-acetyl-beta-muramate + H2O <=> ADP + N-Acetylmuramic acid 6-phosphate (R12755, EC 2.7.1.170). Catalysed by anhydro-N-acetylmuramic acid kinase: D1345_09890.
Step 2: N-Acetylmuramic acid 6-phosphate => N-Acetylmuramate. N-Acetylmuramic acid 6-phosphate + H2O <=> N-Acetylmuramate + Orthophosphate (R11785, EC 3.1.3.105). Catalysed by N-acetyl-D-muramate 6-phosphate phosphatase: D1345_05655.
Step 3: N-Acetylmuramate => N-Acetylmuramic acid alpha-1-phosphate. N-Acetylmuramate + ATP <=> N-Acetylmuramic acid alpha-1-phosphate + ADP (R11024, EC 2.7.1.221). Catalysed by N-acetylmuramate 1-kinase: D1345_01750.
Step 4: N-Acetylmuramic acid alpha-1-phosphate => UDP-N-acetylmuramate. N-Acetylmuramic acid alpha-1-phosphate + UTP <=> UDP-N-acetylmuramate + Diphosphate (R11025, EC 2.7.7.99). Catalysed by N-acetyl-alpha-D-muramate 1-phosphate uridylyltransferase: D1345_01755.

[UDP-Glc biosynthesis, Glc => UDP-Glc (module M00549, complete in this genome)]
Step 1: alpha-D-Glucose => alpha-D-Glucose 6-phosphate. ATP + alpha-D-Glucose <=> ADP + alpha-D-Glucose 6-phosphate (R01786, EC 2.7.1.2). Catalysed by glucokinase: D1345_23490.
Step 2: alpha-D-Glucose 6-phosphate <=> D-Glucose 1-phosphate. D-Glucose 1-phosphate <=> alpha-D-Glucose 6-phosphate (R00959, EC 5.4.2.2). Catalysed by phosphomannomutase / phosphoglucomutase: D1345_11600.
Step 3: D-Glucose 1-phosphate <=> UDP-glucose. UTP + D-Glucose 1-phosphate <=> Diphosphate + UDP-glucose (R00289, EC 2.7.7.9). Catalysed by UTP--glucose-1-phosphate uridylyltransferase: galU (D1345_03070), D1345_21305.

[GDP-Man biosynthesis, Fru-6P => GDP-Man (module M01000, complete in this genome)]
Step 1: D-Fructose 6-phosphate <=> D-Mannose 6-phosphate. D-Mannose 6-phosphate <=> D-Fructose 6-phosphate (R00772, EC 5.3.1.8). Catalysed by mannose-1-phosphate guanylyltransferase / mannose-6-phosphate isomerase: D1345_00475.
Step 2: D-Mannose 6-phosphate <=> D-Mannose 1-phosphate (R01818, EC 5.4.2.8). Catalysed by phosphomannomutase / phosphoglucomutase: D1345_11600.
Step 3: D-Mannose 1-phosphate <=> GDP-mannose. GTP + D-Mannose 1-phosphate <=> Diphosphate + GDP-mannose (R00885, EC 2.7.7.13). Catalysed by mannose-1-phosphate guanylyltransferase / mannose-6-phosphate isomerase: D1345_00475.

[Further reactions]
UDP-glucose => UDP-glucuronate. UDP-glucose + H2O + 2 NAD+ <=> UDP-glucuronate + 2 NADH + 2 H+ (R00286, EC 1.1.1.22). Catalysed by UDPglucose 6-dehydrogenase: D1345_14200.
UDP-N-acetyl-alpha-D-glucosamine <=> UDP-N-acetyl-D-mannosamine (R00420, EC 5.1.3.14). Catalysed by UDP-N-acetylglucosamine 2-epimerase (non-hydrolysing): neuC (D1345_23665).
Chitin => N-Acetyl-D-glucosamine. Chitin + H2O <=> N-Acetyl-D-glucosamine + Chitin (R01206, EC 3.2.1.14). Catalysed by chitinase: D1345_12740, D1345_01710, D1345_15655, D1345_06540.
N-Acetyl-D-glucosamine 6-phosphate => D-Glucosamine 6-phosphate. N-Acetyl-D-glucosamine 6-phosphate + H2O <=> D-Glucosamine 6-phosphate + Acetate (R02059, EC 3.5.1.25). Catalysed by N-acetylglucosamine-6-phosphate deacetylase: nagA (D1345_21260).
N-Acetyl-D-glucosamine => N-Acetyl-D-glucosamine 6-phosphate. Protein N(pi)-phospho-L-histidine + N-Acetyl-D-glucosamine <=> Protein histidine + N-Acetyl-D-glucosamine 6-phosphate (R05199, EC 2.7.1.193). Catalysed by N-acetylglucosamine PTS system EIICBA or EIICB component: D1345_21245.
N-Acetyl-D-glucosamine => N-Acetyl-alpha-D-glucosamine 1-phosphate. N-Acetyl-D-glucosamine + ATP <=> N-Acetyl-alpha-D-glucosamine 1-phosphate + ADP (R08968, EC 2.7.1.162, 2.7.1.-). Catalysed by N-acetylmuramate 1-kinase: D1345_01750.
D-Glucosamine => D-Glucosamine 6-phosphate. ATP + D-Glucosamine <=> ADP + D-Glucosamine 6-phosphate (R01961, EC 2.7.1.8). Catalysed by glucosamine kinase: D1345_12875.
Chitosan => D-Glucosaminide. Chitosan + H2O <=> D-Glucosaminide + Chitosan (R02833, EC 3.2.1.132). Catalysed by chitosanase: D1345_12490.
Chitin => Chitobiose. Chitin + H2O <=> Chitobiose + Chitin (R02334, EC 3.2.1.14). Catalysed by chitinase: D1345_12740, D1345_01710, D1345_15655, D1345_06540.
Chitobiose => N-Acetyl-D-glucosamine. Chitobiose + H2O <=> 2 N-Acetyl-D-glucosamine (R00022, EC 3.2.1.52). Catalysed by beta-N-acetylhexosaminidase: D1345_08500, D1345_18070, D1345_22625; hexosaminidase: D1345_06120.
alpha-D-Glucose 6-phosphate <=> beta-D-Fructose 6-phosphate (R02740, EC 5.3.1.9). Catalysed by glucose-6-phosphate isomerase: D1345_12120, D1345_23500.
alpha-D-Glucose 6-phosphate <=> D-Fructose 6-phosphate (R13199, EC 5.3.1.9). Catalysed by glucose-6-phosphate isomerase: D1345_12120, D1345_23500.
D-Mannose => D-Mannose 6-phosphate. Protein N(pi)-phospho-L-histidine + D-Mannose <=> Protein histidine + D-Mannose 6-phosphate (R02630, EC 2.7.1.191). Catalysed by mannose PTS system EIIA component: D1345_19875.
D-Fructose => D-Fructose 6-phosphate. ATP + D-Fructose <=> ADP + D-Fructose 6-phosphate (R00760, EC 2.7.1.4). Catalysed by fructokinase: D1345_14640.
D-Glucose => alpha-D-Glucose 6-phosphate. Protein N(pi)-phospho-L-histidine + D-Glucose <=> Protein histidine + alpha-D-Glucose 6-phosphate (R02738, EC 2.7.1.199). Catalysed by glucose PTS system EIICB or EIICBA component: D1345_17825.

[Other genes on the map]
D1345_02460: nucleotide sugar dehydrogenase [K13015; EC 1.1.1.136]
D1345_02465: gfo/Idh/MocA family oxidoreductase [K13020; EC 1.1.1.335]
D1345_02480: DegT/DnrJ/EryC1/StrS family aminotransferase [K13017; EC 2.6.1.98]
D1345_02475: N-acetyltransferase [K13018; EC 2.3.1.201]
pseB (D1345_18325): UDP-N-acetylglucosamine 4,6-dehydratase (inverting) [K15894; EC 4.2.1.115]
pseG (D1345_18310): UDP-2,4-diacetamido-2,4, 6-trideoxy-beta-L-altropyranose hydrolase [K15897; EC 3.6.1.57]
pseF (D1345_18315): pseudaminic acid cytidylyltransferase [K15899; EC 2.7.7.81]
D1345_23645: acylneuraminate cytidylyltransferase family protein [K18431; EC 2.7.7.82]
D1345_20225: glycosyltransferase [K10012; EC 2.4.2.53]
D1345_20240: 4-deoxy-4-formamido-L-arabinose-phosphoundecaprenol deformylase [K13014; EC 3.5.1.-]
D1345_23670: LegC family aminotransferase [K13010; EC 2.6.1.102]
D1345_18835: CDP-6-deoxy-delta-3,4-glucoseen reductase [K00523; EC 1.17.1.1]
D1345_04370: hypothetical protein [K00523; EC 1.17.1.1]

[Modules complete in this genome]
UDP-Glc biosynthesis, Glc => UDP-Glc (M00549)
UDP-GlcNAc biosynthesis, prokaryotes, Fru-6P => UDP-GlcNAc (M00909)
UDP-MurNAc biosynthesis, Fru-6P => UDP-MurNAc (M00995)
UDP-MurNAc biosynthesis, anhMurNAc => UDP-MurNAc (M00996)
GDP-Man biosynthesis, Fru-6P => GDP-Man (M01000)
